UDP-alpha-D-xylose biosynthesis in Dichomitus squalens

Class: Nucleotide-sugar biosynthesis. Proteins placed by automatic annotation (unreviewed entries).

Sub-pathway: UDP-alpha-D-xylose from UDP-alpha-D-glucuronate
Step 1 of 1: UDP-glucuronate decarboxylase (EC 4.1.1.35). Genes: BD310DRAFT_846086 (A0A4Q9MW58)
  UDP-alpha-D-glucuronate + H(+) = UDP-alpha-D-xylose + CO2 [RHEA:23916]
